# TGF-beta signaling pathway - Gymnogyps californianus (California condor)
KEGG pathway gcl04350
Organism: Gymnogyps californianus (California condor) (Eukaryotes > Animals > Birds > Accipitriformes)
Derived from the reference map by orthology, which does not show that the pathway is active here.
Class: Environmental Information Processing > Signal transduction

Interactions and regulation (reference wiring, genes placed by orthology):
BMP2 group (BMP2, BMP4, BMP6, 127017907 [BMP2], 127025643 [BMP2]) activates BMPR1A/BMPR1B/ACVR1.
BMPR1A/BMPR1B/ACVR1 activates SMAD1/SMAD5/SMAD9 by phosphorylation.
BMPR1A/BMPR1B/ACVR1 binds BMPR2/ACVR2A and the complex of HJV + NEO1.
INHBB activates BMPR1A/BMPR1B/ACVR1.
The complex of Fe3+ + 127020150 [TF] activates TFRC.
Fe3+ binds 127020150 [TF].
NEO1 binds HJV.
RGMA/RGMB/127029274 [RGMB] binds BMPR1A/BMPR1B/ACVR1.
SMAD1/SMAD5/SMAD9 activates SMAD4.
GREM2/GREM1 inhibits BMP4 group (BMP2, BMP4, BMP5, BMP6, BMP7, GDF5, GDF6, GDF7, AMH, 127017907 [BMP2], 127025643 [BMP2], 127024964 [BMP8]).
BMP4 group activates BMPR2.
NBL1 inhibits BMP4 group.
127017907 [BMP2] group (BMP2, BMP4, 127017907 [BMP2], 127025643 [BMP2]) activates BMPR1A/BMPR1B/ACVR1.
NOG/127022579 [NOG] inhibits BMP4 group.
BAMBI inhibits BMPR1A/BMPR1B/ACVR1.
The complex of SMAD4 + SMAD1/SMAD5/SMAD9 induces expression of ID1 group (ID1, ID2, ID3, ID4).
MAPK1 inhibits SMAD1/SMAD5/SMAD9 and SMAD2/SMAD3.
SMAD2/SMAD3 activates SMAD4.
TMEM53 inhibits SMAD1/SMAD5/SMAD9.
LEMD3 inhibits SMAD1/SMAD5/SMAD9 and SMAD2/SMAD3.
THBS1 inhibits LTBP1.
LTBP1 inhibits TGFB1/TGFB2/TGFB3.
TGFB1/TGFB2/TGFB3 activates TGFBR2/127018314 [TGFBR2].
TGFBR2/127018314 [TGFBR2] activates RHOA and PPP2CB/PPP2CA.
PPP2CB/PPP2CA activates RPS6KB1 by dephosphorylation.
RHOA activates ROCK1.
DCN inhibits TGFB1/TGFB2/TGFB3.
IFNG indirectly activates SMAD6/SMAD7.
SMAD6/SMAD7 inhibits SMAD2/SMAD3 and SMAD1/SMAD5/SMAD9.
SMAD6/SMAD7 binds SMURF1/SMURF2.
SMURF1/SMURF2 inhibits the complex of TGFBR2/127018314 [TGFBR2] + TGFBR1.
BAMBI inhibits TGFBR1.
TGFBR1 activates SMAD2/SMAD3 by phosphorylation.
ZFYVE9/ZFYVE16 dissociates from SMAD2/SMAD3.
The complex of SMAD4 + SMAD2/SMAD3 activates the complex of TFDP1 + E2F5/E2F4 + RBL1.
The complex of TFDP1 + E2F5/E2F4 + RBL1 represses expression of MYC.
MYC inhibits 127027235 [CDKN2B]/127027236 [CDKN2B].
The complex of SKP1 + CUL1 + RBX1 inhibits SMAD2/SMAD3.
SKI binds the complex of NCOR1 + SKIL + HDAC2/HDAC1 + SIN3A.
The complex of SKI + NCOR1 + SKIL + HDAC2/HDAC1 + SIN3A inhibits SMAD4.
FMOD inhibits TGFB1/TGFB2/TGFB3.
LRRC32/NRROS/127019778 [LRRC32] activates TGFB1/TGFB2/TGFB3 by binding.
TGIF1/TGIF2 inhibits SMAD2/SMAD3.
CREBBP/EP300 induces expression of 127027235 [CDKN2B]/127027236 [CDKN2B].
FST/127028609 [FST] inhibits INHBA group (INHBA, INHBB, 127028350 [INHBC], 127028452 [INHBE]).
INHBA group activates ACVR2A/ACVR2B.
INHBA group inhibits TGFB1/TGFB2/TGFB3 and NODAL.
NODAL activates ACVR2A/ACVR2B.
127015253 [LEFTY] inhibits TGFB1/TGFB2/TGFB3 and NODAL.
BAMBI inhibits ACVR1/ACVR1B.
ACVR1/ACVR1B activates SMAD2/SMAD3 by phosphorylation.
ACVR1B/ACVR1C activates SMAD2/SMAD3 by phosphorylation.
The complex of SMAD4 + SMAD2/SMAD3 induces expression of PITX2.

Genes:
127022579: noggin-2-like [K04658]
NOG (127024102): noggin [K04658]
NBL1 (127024748): neuroblastoma suppressor of tumorigenicity 1 isoform X1 [K19558]
GREM2 (127014811): gremlin-2 [K23318]
GREM1 (127017202): gremlin-1 [K23318]
THBS1 (127016366): thrombospondin-1 [K16857]
DCN (127023547): decorin [K04660]
FMOD (127026229): fibromodulin [K08121]
127015253: left-right determination factor 1-like [K04668]
FST (127027466): follistatin isoform X1 [K04661]
127028609: follistatin-like [K04661]
BMP2 (127014417): bone morphogenetic protein 2 [K21283]
127017907: bone morphogenetic protein 2-like [K21283]
127025643: bone morphogenetic protein 2-B-like [K21283]
BMP4 (127016740): bone morphogenetic protein 4 isoform X1 [K04662]
BMP6 (127012745): bone morphogenetic protein 6 [K16620]
INHBB (127018577): inhibin beta B chain [K22687]
127020150: ovotransferrin-like [K14736]
BMP5 (127014841): bone morphogenetic protein 5 isoform X1 [K04663]
BMP7 (127023247): bone morphogenetic protein 7 [K16621]
127024964: bone morphogenetic protein 8B-like [K16622]
GDF5 (127023347): growth/differentiation factor 5 [K04664]
GDF6 (127013555): growth/differentiation factor 6 [K20012]
GDF7 (127015116): LOW QUALITY PROTEIN: growth/differentiation factor 7 [K20013]
AMH (127025571): muellerian-inhibiting factor [K04665]
IFNG (127025501): interferon gamma [K04687]
THSD4 (127020476): thrombospondin type-1 domain-containing protein 4 isoform X1 [K23377]
FBN1 (127020844): fibrillin-1 isoform X1 [K06825]
LTBP1 (127015309): latent-transforming growth factor beta-binding protein 1 [K19559]
TGFB1 (127028058): transforming growth factor beta-1 proprotein [K13375]
TGFB2 (127014818): transforming growth factor beta-2 proprotein isoform X1 [K13376]
TGFB3 (127017011): LOW QUALITY PROTEIN: transforming growth factor beta-3 proprotein [K13377]
INHBA (127013754): inhibin beta A chain [K04667]
127028350: inhibin beta C chain-like [K22688]
127028452: inhibin beta C chain-like [K22689]
NODAL (127025392): nodal homolog [K04666]
BMPR1A (127017560): bone morphogenetic protein receptor type-1A [K04673; EC 2.7.11.30]
BMPR1B (127015588): bone morphogenetic protein receptor type-1B isoform X1 [K13578; EC 2.7.11.30]
ACVR1 (127018148): activin receptor type-1 [K04675; EC 2.7.11.30]
BMPR2 (127018160): bone morphogenetic protein receptor type-2 [K04671; EC 2.7.11.30]
ACVR2A (127018204): activin receptor type-2A isoform X1 [K04670; EC 2.7.11.30]
HJV (127026932): hemojuvelin [K23100]
NEO1 (127020639): neogenin isoform X1 [K06766]
TFRC (127019886): transferrin receptor protein 1 [K06503]
RGMA (127020510): LOW QUALITY PROTEIN: repulsive guidance molecule A [K23096]
RGMB (127027267): repulsive guidance molecule B [K06847]
127029274: repulsive guidance molecule B-like [K06847]
TGFBR1 (127029943): TGF-beta receptor type-1 isoform X1 [K04674; EC 2.7.11.30]
TGFBR2 (127012761): TGF-beta receptor type-2 [K04388; EC 2.7.11.30]
127018314: TGF-beta receptor type-2-like [K04388; EC 2.7.11.30]
127019778: LOW QUALITY PROTEIN: transforming growth factor beta activator LRRC32-like [K26316]
LRRC32 (127022378): transforming growth factor beta activator LRRC32 [K26316]
NRROS (127020297): transforming growth factor beta activator LRRC33 [K26317]
ACVR1B (127028374): activin receptor type-1B isoform X1 [K13567; EC 2.7.11.30]
ACVR2B (127013411): activin receptor type-2B [K13596; EC 2.7.11.30]
ACVR1C (127018150): activin receptor type-1C isoform X1 [K13568; EC 2.7.11.30]
BAMBI (127013325): BMP and activin membrane-bound inhibitor homolog [K10162]
SMAD1 (127015941): LOW QUALITY PROTEIN: mothers against decapentaplegic homolog 1 [K04676]
SMAD5 (127021840): mothers against decapentaplegic homolog 5 isoform X1 [K16790]
SMAD9 (127018770): mothers against decapentaplegic homolog 9 isoform X1 [K16791]
SMAD2 (127027686): mothers against decapentaplegic homolog 2 isoform X1 [K04500]
SMAD3 (127020450): mothers against decapentaplegic homolog 3 isoform X1 [K23605]
SMAD4 (127027857): mothers against decapentaplegic homolog 4 isoform X1 [K04501]
SMAD6 (127020587): mothers against decapentaplegic homolog 6 [K04677]
SMAD7 (127027447): LOW QUALITY PROTEIN: mothers against decapentaplegic homolog 7 [K19631]
SMURF1 (127022262): E3 ubiquitin-protein ligase SMURF1 isoform X1 [K04678; EC 2.3.2.26]
SMURF2 (127024137): E3 ubiquitin-protein ligase SMURF2 [K04678; EC 2.3.2.26]
ZFYVE9 (127019178): zinc finger FYVE domain-containing protein 9 [K04679]
ZFYVE16 (127027105): zinc finger FYVE domain-containing protein 16 isoform X1 [K04679]
RBX1 (127022521): E3 ubiquitin-protein ligase RBX1 [K03868; EC 2.3.2.32]
CUL1 (127012844): cullin-1 isoform X1 [K03347]
SKP1 (127021889): S-phase kinase-associated protein 1 [K03094]
MAPK1 (127022713): mitogen-activated protein kinase 1 [K04371; EC 2.7.11.24]
TMEM53 (127018976): transmembrane protein 53 isoform X1 [K28359]
LEMD3 (127022793): LOW QUALITY PROTEIN: inner nuclear membrane protein Man1 [K19410]
RHOA (127021735): transforming protein RhoA [K04513]
ROCK1 (127013835): rho-associated protein kinase 1 isoform X1 [K04514; EC 2.7.11.39]
PPP2CB (127015565): serine/threonine-protein phosphatase 2A catalytic subunit beta isoform [K04382; EC 3.1.3.16]
PPP2CA (127021867): serine/threonine-protein phosphatase 2A catalytic subunit alpha isoform [K04382; EC 3.1.3.16]
RPS6KB1 (127024265): ribosomal protein S6 kinase beta-1 isoform X1 [K04688; EC 2.7.11.1]
ID1 (127023394): LOW QUALITY PROTEIN: DNA-binding protein inhibitor ID-1 [K04680]
ID2 (127014506): DNA-binding protein inhibitor ID-2 [K17693]
ID3 (127025124): LOW QUALITY PROTEIN: DNA-binding protein inhibitor ID-3 [K17694]
ID4 (127013500): DNA-binding protein inhibitor ID-4 isoform X1 [K17695]
RBL1 (127023224): LOW QUALITY PROTEIN: retinoblastoma-like protein 1 [K04681]
E2F5 (127012534): transcription factor E2F5 isoform X1 [K04682]
E2F4 (127021309): transcription factor E2F4 [K04682]
TFDP1 (127022150): transcription factor Dp-1 isoform X1 [K04683]
CREBBP (127022661): CREB-binding protein isoform X1 [K04498; EC 2.3.1.48]
EP300 (127029638): histone acetyltransferase p300 isoform X1 [K04498; EC 2.3.1.48]
SKIL (127020098): ski-like protein isoform X1 [K18499]
SKI (127024891): ski oncogene isoform X1 [K26503]
SIN3A (127020581): paired amphipathic helix protein Sin3a [K11644]
HDAC2 (127014687): histone deacetylase 2 [K06067; EC 3.5.1.98]
HDAC1 (127025058): histone deacetylase 1 [K06067; EC 3.5.1.98]
NCOR1 (127024558): nuclear receptor corepressor 1 [K04650]
TGIF1 (127013004): homeobox protein TGIF1 isoform X1 [K19383]
TGIF2 (127023317): homeobox protein TGIF2 [K19553]
MYC (127013024): myc proto-oncogene protein [K04377]
127027235: cyclin-dependent kinase 4 inhibitor B-like [K04685]
127027236: cyclin-dependent kinase 4 inhibitor B-like [K04685]
PITX2 (127015715): pituitary homeobox 2 [K04686]
